# Glyoxylate and dicarboxylate metabolism - Myroides sp. A21
KEGG pathway myr00630
Organism: Myroides sp. A21 (Prokaryotes > Bacteria > Bacteroidota > Myroides)
The steps and any description are KEGG's general ones. This genome's genes are matched to them by orthology.
Class: Metabolism > Carbohydrate metabolism

[Glyoxylate cycle (module M00012, partly present)]
1. Acetyl-CoA + Oxaloacetate <=> Citrate. Citrate + CoA <=> Acetyl-CoA + H2O + Oxaloacetate (R00351, EC 2.3.3.1). Catalysed by citrate synthase: gltA (MYRA21_0572).
2. Citrate <=> cis-Aconitate. Citrate <=> cis-Aconitate + H2O (R01325, EC 4.2.1.3). Catalysed by aconitate hydratase 2 / 2-methylisocitrate dehydratase: acnB (MYRA21_2275); aconitate hydratase A / 2-methylisocitrate dehydratase: acn (MYRA21_2277), citB (MYRA21_2767).
3. cis-Aconitate <=> Isocitrate. Isocitrate <=> cis-Aconitate + H2O (R01900, EC 4.2.1.3). Catalysed by aconitate hydratase 2 / 2-methylisocitrate dehydratase: acnB; aconitate hydratase A / 2-methylisocitrate dehydratase: acn, citB.
4. Isocitrate => Glyoxylate. Reaction R00479. No gene is listed for this step.
5. Acetyl-CoA + Glyoxylate => (S)-Malate. Reaction R00472 or R00473 then R10612. No gene is listed for this step.
6. (S)-Malate <=> Oxaloacetate. (S)-Malate + NAD+ <=> Oxaloacetate + NADH + H+ (R00342, EC 1.1.1.37). Catalysed by malate dehydrogenase: mdh (MYRA21_2480).

[Propanoyl-CoA metabolism, propanoyl-CoA => succinyl-CoA (module M00741, partly present)]
1. Propanoyl-CoA => (S)-Methylmalonyl-CoA. ATP + Propanoyl-CoA + HCO3- <=> ADP + Orthophosphate + (S)-Methylmalonyl-CoA (R01859, EC 6.4.1.3). Catalysed by propionyl-CoA carboxylase beta subunit: MYRA21_0957.
2. (S)-Methylmalonyl-CoA => (R)-Methylmalonyl-CoA. (R)-Methylmalonyl-CoA <=> (S)-Methylmalonyl-CoA (R02765, EC 5.1.99.1). Catalysed by methylmalonyl-CoA/ethylmalonyl-CoA epimerase: MYRA21_1641.
3. (R)-Methylmalonyl-CoA <=> Succinyl-CoA (R00833, EC 5.4.99.2). Catalysed by methylmalonyl-CoA mutase: mutB (MYRA21_1954), mutA (MYRA21_1955).

[Further reactions]
  Acetyl-CoA => Acetoacetyl-CoA. 2 Acetyl-CoA <=> CoA + Acetoacetyl-CoA (R00238, EC 2.3.1.9). Catalysed by acetyl-CoA C-acetyltransferase: MYRA21_0277.
  (2S)-Ethylmalonyl-CoA <=> (2R)-Ethylmalonyl-CoA (R09979, EC 5.1.99.1). Catalysed by methylmalonyl-CoA/ethylmalonyl-CoA epimerase: MYRA21_1641.
  Hydrogen peroxide => Oxygen. 2 Hydrogen peroxide <=> Oxygen + 2 H2O (R00009, EC 1.11.1.6). Catalysed by catalase: katB (MYRA21_2170), MYRA21_3668.
  Glycine => L-Serine. 5,10-Methylenetetrahydrofolate + Glycine + H2O <=> Tetrahydrofolate + L-Serine (R00945, EC 2.1.2.1). Catalysed by glycine hydroxymethyltransferase: MYRA21_2659, MYRA21_3084.
  Glycine => Ammonia. Glycine + Tetrahydrofolate + NAD+ <=> 5,10-Methylenetetrahydrofolate + Ammonia + CO2 + NADH + H+ (R01221, EC 1.4.1.27). Catalysed by glycine cleavage system P protein (glycine dehydrogenase): gcvP (MYRA21_0661); dihydrolipoyl dehydrogenase: lpdC (MYRA21_1981), MYRA21_2968; glycine cleavage system T protein (aminomethyltransferase): gcvT (MYRA21_2296); glycine cleavage system H protein: MYRA21_1722.
  L-Glutamate => L-Glutamine. ATP + L-Glutamate + Ammonia <=> ADP + Orthophosphate + L-Glutamine (R00253, EC 6.3.1.2). Catalysed by glutamine synthetase: glnA (MYRA21_2871).
  Acetate => Acetyl-CoA. ATP + Acetate + CoA <=> AMP + Diphosphate + Acetyl-CoA (R00235, EC 6.2.1.1). Catalysed by acetyl-CoA synthetase: acs (MYRA21_3110).
  N-Formylderivatives => Formate. L-Formylkynurenine + H2O <=> Formate + L-Kynurenine (R01959, EC 3.5.1.9). Catalysed by arylformamidase: MYRA21_1513.

[Modules complete in this genome]
  Glycine cleavage system (M00621)
